# Oxidative phosphorylation - Wolffia australiana
KEGG pathway wau00190
Organism: Wolffia australiana (Eukaryotes > Plants > Monocots > Alismatales)
Derived from the reference map by orthology, which does not show that the pathway is active here.
Only part of this genome's gene assignments is listed here.
Class: Metabolism > Energy metabolism

Reactions
Ubiquinone + NADH + H+ => Ubiquinol + NAD+. Ubiquinone + NADH + H+ + 4 H+ <=> Ubiquinol + NAD+ + 4 H+ (R11945, EC 7.1.1.2). Catalysed by NADH dehydrogenase (ubiquinone) Fe-S protein 8: LOC144702313 (144702313); NADH dehydrogenase (ubiquinone) flavoprotein 1: CI51 (144700927); NADH dehydrogenase (ubiquinone) flavoprotein 2: LOC144707907 (144707907); NAD(P)H-quinone oxidoreductase subunit 1: ndhA (11030626); NAD(P)H-quinone oxidoreductase subunit 4: ndhD (11030619); NAD(P)H-quinone oxidoreductase subunit 6: ndhG (11030624).

Other genes on the map
LOC144700209 (144700209): ubiquinol-cytochrome c reductase cytochrome c1 subunit [K00413]
LOC144706104 (144706104): ubiquinol-cytochrome c reductase subunit 6 [K00416]
LOC144716204 (144716204): ubiquinol-cytochrome c reductase subunit 6 [K00416]
LOC144705641 (144705641): ubiquinol-cytochrome c reductase subunit 9 [K00419]
atpH (11030529): F-type H+-transporting ATPase subunit c [K02110]
atpA (11030527): F-type H+/Na+-transporting ATPase subunit alpha [K02111; EC 7.1.2.2, 7.2.2.1]
atpE (11030563): F-type H+-transporting ATPase subunit epsilon [K02114]
LOC144701347 (144701347): F-type H+-transporting ATPase subunit beta [K02133; EC 7.1.2.2]
LOC144702902 (144702902): F-type H+-transporting ATPase subunit beta [K02133; EC 7.1.2.2]
LOC144710205 (144710205): F-type H+-transporting ATPase subunit delta [K02134]
LOC144705409 (144705409): F-type H+-transporting ATPase subunit epsilon [K02135]
ATP3 (144714315): F-type H+-transporting ATPase subunit gamma [K02136]
LOC144701116 (144701116): F-type H+-transporting ATPase subunit g [K02140]
LOC144712859 (144712859): V-type H+-transporting ATPase subunit H [K02144]
LOC144712970 (144712970): V-type H+-transporting ATPase subunit H [K02144]
LOC144700556 (144700556): V-type H+-transporting ATPase subunit d [K02146]
LOC144703433 (144703433): V-type H+-transporting ATPase subunit B [K02147]
LOC144703358 (144703358): V-type H+-transporting ATPase subunit E [K02150]
LOC144707758 (144707758): V-type H+-transporting ATPase subunit E [K02150]
VHA-A1 (144715541): V-type H+-transporting ATPase subunit a [K02154]
LOC144716605 (144716605): V-type H+-transporting ATPase subunit a [K02154]
LOC144708812 (144708812): cytochrome c oxidase subunit 6b [K02267]
LOC144701667 (144701667): V-type H+-transporting ATPase 21kDa proteolipid subunit [K03661]
LOC144710267 (144710267): NADH dehydrogenase (ubiquinone) 1 alpha subcomplex subunit 8 [K03952]
LOC144710315 (144710315): NADH dehydrogenase (ubiquinone) 1 beta subcomplex subunit 10 [K03966]
LOC144716166 (144716166): cytochrome c [K08738]
LOC144710387 (144710387): NADH dehydrogenase (ubiquinone) 1 alpha subcomplex subunit 12 [K11352]
LOC144700258 (144700258): NADH dehydrogenase (ubiquinone) 1 alpha subcomplex subunit 13 [K11353]

Modules complete in this genome
NAD(P)H:quinone oxidoreductase, chloroplasts and cyanobacteria (M00145)
F-type ATPase, prokaryotes and chloroplasts (M00157)
